FMN biosynthesis in Brevibacillus invocatus

Class: Cofactor biosynthesis. Proteins placed by automatic annotation (unreviewed entries).

Sub-pathway: FMN from riboflavin (ATP route)
Step 1 of 1: riboflavin kinase (EC 2.7.1.26); FAD synthase (EC 2.7.7.2). Genes: EDM52_02920 (A0A3M8CKX4)
  riboflavin + ATP = FMN + ADP + H(+) [RHEA:14357]
  FMN + ATP + H(+) = FAD + diphosphate [RHEA:17237]
